Siroheme biosynthesis in Cribrihabitans marinus

Class: Porphyrin-containing compound metabolism. Proteins placed by automatic annotation (unreviewed entries).

Other members. Genes: SAMN05444007_101366 (A0A1H6R130), SAMN05444007_106230 (A0A1H7B915), SAMN05444007_11230 (A0A1H7DT09)
